Pathway: Riboflavin metabolism - Galbibacter sp. BG1
KEGG pathway gaa00740
Organism: Galbibacter sp. BG1 (Prokaryotes > Bacteria > Bacteroidota > Galbibacter)
The steps and any description are KEGG's general ones. This genome's genes are matched to them by orthology.
Only part of this genome's gene assignments is listed here.
Class: Metabolism > Metabolism of cofactors and vitamins

[Riboflavin biosynthesis, plants and bacteria, GTP => riboflavin/FMN/FAD (module M00125, partly present)]
1. GTP => 2,5-Diamino-6-(5-phospho-D-ribosylamino)pyrimidin-4(3H)-one. GTP + 4 H2O <=> Formate + 2,5-Diamino-6-(5-phospho-D-ribosylamino)pyrimidin-4(3H)-one + 2 Orthophosphate (R00425, EC 3.5.4.25). Catalysed by 3,4-dihydroxy 2-butanone 4-phosphate synthase / GTP cyclohydrolase II: ribB (HX109_13260).
2. 2,5-Diamino-6-(5-phospho-D-ribosylamino)pyrimidin-4(3H)-one => 5-Amino-6-(5'-phosphoribosylamino)uracil. 2,5-Diamino-6-(5-phospho-D-ribosylamino)pyrimidin-4(3H)-one + H2O <=> 5-Amino-6-(5'-phosphoribosylamino)uracil + Ammonia (R03459, EC 3.5.4.26). Catalysed by diaminohydroxyphosphoribosylaminopyrimidine deaminase / 5-amino-6-(5-phosphoribosylamino)uracil reductase: ribD (HX109_01300).
3. 5-Amino-6-(5'-phosphoribosylamino)uracil => 5-Amino-6-(5'-phospho-D-ribitylamino)uracil. 5-Amino-6-(5'-phospho-D-ribitylamino)uracil + NADP+ <=> 5-Amino-6-(5'-phosphoribosylamino)uracil + NADPH + H+ (R03458, EC 1.1.1.193). Catalysed by diaminohydroxyphosphoribosylaminopyrimidine deaminase / 5-amino-6-(5-phosphoribosylamino)uracil reductase: ribD.
4. 5-Amino-6-(5'-phospho-D-ribitylamino)uracil => 5-Amino-6-(1-D-ribitylamino)uracil. Reaction R07280.
5. New starting compound: D-Ribulose 5-phosphate => L-3,4-Dihydroxybutan-2-one 4-phosphate. D-Ribulose 5-phosphate <=> L-3,4-Dihydroxybutan-2-one 4-phosphate + Formate (R07281, EC 4.1.99.12). Catalysed by 3,4-dihydroxy 2-butanone 4-phosphate synthase / GTP cyclohydrolase II: ribB.
6. 5-Amino-6-(1-D-ribitylamino)uracil + L-3,4-Dihydroxybutan-2-one 4-phosphate => 6,7-Dimethyl-8-(D-ribityl)lumazine. 5-Amino-6-(1-D-ribitylamino)uracil + L-3,4-Dihydroxybutan-2-one 4-phosphate <=> 6,7-Dimethyl-8-(D-ribityl)lumazine + 2 H2O + Orthophosphate (R04457, EC 2.5.1.78). Catalysed by 6,7-dimethyl-8-ribityllumazine synthase: HX109_01245.
7. 6,7-Dimethyl-8-(D-ribityl)lumazine => Riboflavin. 2 6,7-Dimethyl-8-(D-ribityl)lumazine <=> Riboflavin + 5-Amino-6-(1-D-ribitylamino)uracil (R00066, EC 2.5.1.9). Catalysed by riboflavin synthase: HX109_05825.
8. Riboflavin => FMN. ATP + Riboflavin <=> ADP + FMN (R00549, EC 2.7.1.26). Catalysed by riboflavin kinase / FMN adenylyltransferase: HX109_07990.
9. FMN => FAD. ATP + FMN <=> Diphosphate + FAD (R00161, EC 2.7.7.2). Catalysed by riboflavin kinase / FMN adenylyltransferase: HX109_07990.
